Cellular respiration > oxidative phosphorylation > NADH dehydrogenase complex > non-core modules > alpha subcomplex > component NDUFA13/B16.6
Oryza sativa Japonica Group, MapMan bin assignment (MapMan store resource 541)

Identifier: 2.4.1.4.1.11
Parent bin: Cellular respiration > oxidative phosphorylation > NADH dehydrogenase complex > non-core modules > alpha subcomplex

Genes assigned to this bin (1):
- LOC4331914 (NADH dehydrogenase [ubiquinone] 1 alpha subcomplex subunit 13-B)
